L-Nδ-acetylornithine biosynthesis

Organism: Helianthus annuus
Source: SunflowerCyc enzyme list, placed on PMN pathways by enzyme name (computationally predicted pathway/genome database)

Reactions in order:
1. L-glutamate + ATP => γ-L-glutamyl 5-phosphate + ADP (EC 2.7.2.11; GLUTKIN-RXN)
   enzyme: glutamate 5-kinase, encoded by HanXRQChr07g0201741, HanXRQChr12g0369501, HanXRQChr06g0177501, HanXRQChr08g0221191
2. γ-L-glutamyl 5-phosphate + NADPH + H+ => L-glutamate 5-semialdehyde + phosphate + NADP+ (EC 1.2.1.41; GLUTSEMIALDEHYDROG-RXN)
   enzyme: glutamate-5-semialdehyde dehydrogenase, encoded by HanXRQChr07g0201741, HanXRQChr12g0369501, HanXRQChr06g0177501, HanXRQChr08g0221191
3. an electron-transfer quinone + L-proline [in] => an electron-transfer quinol + H+ [in] + (S)-1-pyrroline-5-carboxylate [in] (EC 1.5.5.2; RXN-14903; location: inner membrane (sensu Gram-negative Bacteria))
   enzyme: proline dehydrogenase, encoded by HanXRQChr09g0263361, HanXRQChr12g0380861, HanXRQChr14g0439411, HanXRQChr14g0448061
4. H+ + H2O + (S)-1-pyrroline-5-carboxylate <=> L-glutamate 5-semialdehyde (SPONTPRO-RXN; spontaneous)
5. L-glutamate + L-glutamate 5-semialdehyde => L-ornithine + 2-oxoglutarate (EC 2.6.1.13; ORNITHINE-GLU-AMINOTRANSFERASE-RXN)
   enzyme: ornithine aminotransferase, encoded by HanXRQChr03g0090071
   follows step 2
6. H2O + L-arginine => urea + L-ornithine (EC 3.5.3.1; ARGINASE-RXN)
   enzyme: arginase, encoded by HanXRQChr16g0519941, HanXRQChr16g0519961
7. L-ornithine => L-Nδ-acetylornithine (EC 2.3.1; RXN-12667)
   no enzyme is linked to this step in the database
   follows step 5

Genes (11): HanXRQChr07g0201741, HanXRQChr12g0369501, HanXRQChr06g0177501, HanXRQChr08g0221191, HanXRQChr09g0263361, HanXRQChr12g0380861, HanXRQChr14g0439411, HanXRQChr14g0448061, HanXRQChr03g0090071, HanXRQChr16g0519941, HanXRQChr16g0519961

Identifier: PWY-6922
Synonyms: L-N5-acetylornithine biosynthesis; Nδ-acetyl-L-ornithine biosynthesis; L-N-delta-acetylornithine biosynthesis; L-N-delta-acetylornithine biosynthesis; Nδ-acetyl-L-ornithine biosynthesis; L-N5-acetylornithine biosynthesis
Pathway class: L-Ornithine Biosynthesis
Evidence in the reference record: experimental
References: PMID 21917546

Summary (from the reference record of this pathway):
General Background Plants produce a number of non-standard amino acids that are not incorporated into proteins, including L-Nδ-acetylornithine [PMID 11354600, 12720365, 21917546]. Although some of these amino acids participate in primary metabolism, others may play a role in plant defense by directly causing harm to the attacking pathogen or herbivore or by making nitrogen less available to it (see refs in [PMID 21917546]). Elevated levels of L-Nδ-acetylornithine are produced in response to attack by several different insects, as well as the volatile phytohormone methyl jasmonate (MeJA) in Arabidopsis, and this compound can be detected in phloem exudates. L-Nδ-acetylornithine appears to act as a defense compound against phloem-feeding herbivores in Arabidopsis thaliana col where its effects may be both direct and indirect [PMID 21917546]. L-Nδ-acetylornithine has been detected in a number of different plants, including 25 ecotypes of Arabidopsis thaliana col. Within its larger taxonomic family, the Brassicaceae, this compound was also detected in Arabidopsis shokei, Arabidopsis suecica, Capsella rubella and Boechera stricta but it was not found in at least nine other related species that were tested including Brassica oleracea, Camelina sativa, and Thellungiella salsuginea [PMID 21917546]. However, L-Nδ-acetylornithine has been reported to exist in a number of other non-Brassicaceae plant species including Corydalis ochotensis, Asplenium nidus, Bistorta bistortoides and in the seeds of legumes such as Medicago truncatula, but its presence in other species, including several grasses, remains controversial [PMID 11809451, 21917546]. Outside of plants, L-Nδ-acetylornithine has been detected in mushrooms and in sea cucumber, but it is unclear how this non-standard amino acid is produced in these organisms. About This Pathway L-Nδ-acetylornithine can be produced from at least three different amino acids, namely, proline, arginine, and glutamate, based on radiotracer studies. It is likely that these are first transformed into the non-standard amino acid L-ornithine before they are acetylated by NATA1 [PMID 21917546]. Up-regulation of the flux through this pathway in Arabidopsis thaliana col appears to be regulated, at least in part, through changes in NATA1 transcript levels since stimuli such as MeJA and insect herbivory appear to cause increased levels of NATA1 expression followed by increased levels of L-Nδ-acetylornithine. There is evidence that L-Nδ-acetylornithine must also be broken down in Arabidopsis, but the catabolic pathway has not been uncovered to date [PMID 21917546].
